# Cell wall organisation > cell wall proteins > expansin activities > alpha-class expansin

Organism: Physcomitrium patens
Source: MapMan bin assignment (MapMan store resource 542)

Genes assigned to this bin (34):
pp3c11_12000v3.1, pp3c12_4560v3.1, pp3c13_20360v3.1, pp3c13_8440v3.1, pp3c14_18030v3.1, pp3c14_18040v3.1, pp3c14_18440v3.1, pp3c14_18450v3.1, pp3c14_18510v3.1, pp3c14_18590v3.1, pp3c18_19660v3.1, pp3c18_19690v3.1, pp3c18_19720v3.1, pp3c20_5780v3.1, pp3c21_1850v3.1, pp3c21_1890v3.1, pp3c21_1940v3.1, pp3c22_3550v3.1, pp3c22_760v3.1, pp3c24_15400v3.1, pp3c24_9250v3.1, pp3c3_16280v3.1, pp3c3_37280v3.1, pp3c7_12810v3.1, pp3c7_12870v3.1,
pp3c7_12940v3.1, pp3c7_25260v3.1, pp3c8_1320v3.1, pp3c8_1330v3.1, pp3c8_13450v3.1, pp3c8_13470v3.1, pp3c8_14900v3.1, pp3c8_15200v3.1, pp3c8_870v3.1

Identifier: 21.4.2.1
Parent bin: Cell wall organisation > cell wall proteins > expansin activities
